Organism: Salvia bowleyana
Source: MapMan bin assignment (PLAZA 5.0)

Quality control (92):
SalBow2G2742, SalBow6G1489, SalBow2G0521, SalBow2G0202, SalBow6G0646, SalBow8G0408, SalBow7G4789, SalBow1G2134, SalBow6G4699, SalBow7G2469, SalBow8G0519, SalBow3G0663, SalBow6G4686, SalBow8G3362, SalBow7G4756, SalBow8G1712, SalBow2G3043, SalBow1G3649, SalBow4G2897, SalBow6G6191, SalBow8G2899, SalBow6G6452, SalBow6G0293, SalBow4G2890, SalBow7G0755,
SalBow7G4621, SalBow2G0571, SalBow6G5327, SalBow2G0241, SalBow2G2546, SalBow5G2506, SalBow2G0725, SalBow6G6564, SalBow2G1377, SalBow6G1654, SalBow6G2802, SalBow6G2263, SalBow6G0429, SalBow6G3123, SalBow6G2725, SalBow3G1691, SalBow5G5390, SalBow4G2106, SalBow5G2779, SalBow6G6133, SalBow6G6877, SalBow8G3442, SalBow6G4642, SalBow8G3595, SalBow6G6794,
SalBow3G3373, SalBow2G3261, SalBow4G1344, SalBow1G8754, SalBow6G3653, SalBow6G6464, SalBow7G1477, SalBow7G3022, SalBow2G1297, SalBow7G2464, SalBow8G1933, SalBow4G3187, SalBow4G1517, SalBow6G7156, SalBow5G2678, SalBow6G3555, SalBow6G3442, SalBow2G3332, SalBow4G0803, SalBow8G4062, SalBow7G3454, SalBow5G4410, SalBow3G2103, SalBow6G3256, SalBow6G0380,
SalBow1G8219, SalBow3G1470, SalBow6G4618, SalBow6G1283, SalBow5G4394, SalBow5G1413, SalBow3G0279, SalBow6G4056, SalBow7G4529, SalBow2G0372, SalBow6G3567, SalBow4G0839, SalBow2G2992, SalBow4G1002, SalBow7G3713, SalBow6G2026, SalBow6G0572

Ubiquitin-proteasome system (476):
SalBow2G2722, SalBow3G4423, SalBow6G3509, SalBow8G4154, SalBow3G3192, SalBow4G2517, SalBow2G2041, SalBow6G6213, SalBow8G1207, SalBow2G1194, SalBow6G1060, SalBow6G3419, SalBow4G0409, SalBow8G1622, SalBow2G2552, SalBow6G7235, SalBow5G5364, SalBow4G2577, SalBow7G3915, SalBow5G3323, SalBow8G5130, SalBow6G6542, SalBow8G5180, SalBow7G1395, SalBow1G2753,
SalBow1G0321, SalBow6G1419, SalBow3G1676, SalBow1G3094, SalBow6G0151, SalBow1G6336, SalBow4G1034, SalBow4G2681, SalBow8G4305, SalBow8G5561, SalBow1G5415, SalBow3G3479, SalBow1G8665, SalBow6G2400, SalBow8G5099, SalBow1G8332, SalBow6G1561, SalBow8G1205, SalBow6G2938, SalBow1G2845, SalBow6G6401, SalBow4G3183, SalBow3G3799, SalBow8G4571, SalBow6G0444,
SalBow6G1715, SalBow2G3244, SalBow8G2883, SalBow6G4565, SalBow5G0482, SalBow4G0613, SalBow6G5963, SalBow2G0363, SalBow3G0836, SalBow3G0953, SalBow1G7568, SalBow1G7852, SalBow1G8405, SalBow1G8711, SalBow1G2111, SalBow6G1883, SalBow8G4314, SalBow1G3812, SalBow3G3186, SalBow1G5731, SalBow6G5802, SalBow8G0321, SalBow2G0673, SalBow7G3316, SalBow6G4408,
SalBow8G1660, SalBow5G1641, SalBow8G0719, SalBow8G0952, SalBow5G2526, SalBow5G1893, SalBow1G1017, SalBow1G6898, SalBow5G4204, SalBow8G3215, SalBow7G0490, SalBow3G2745, SalBow2G0926, SalBow6G0398, SalBow3G0678, SalBow2G0242, SalBow6G3263, SalBow1G6795, SalBow3G4549, SalBow4G0095, SalBow4G2763, SalBow4G3039, SalBow1G4453, SalBow1G6609, SalBow6G0331,
SalBow3G0903, SalBow1G7853, SalBow3G1813, SalBow8G3583, SalBow7G3016, SalBow1G0360, SalBow5G4001, SalBow3G1400, SalBow3G3517, SalBow1G6307, SalBow3G4338, SalBow2G1210, SalBow1G1978, SalBow7G4561, SalBow5G1949, SalBow8G5300, SalBow3G4058, SalBow1G0658, SalBow7G0637, SalBow6G3961, SalBow2G3085, SalBow3G1631, SalBow4G1531, SalBow5G2476, SalBow6G5819,
SalBow3G0267, SalBow3G0495, SalBow5G1050, SalBow8G4400, SalBow6G3793, SalBow6G0164, SalBow3G3185, SalBow2G1503, SalBow1G4045, SalBow5G5343, SalBow1G7020, SalBow8G0777, SalBow8G2557, SalBow6G2405, SalBow7G2957, SalBow4G3180, SalBow1G5644, SalBow3G4130, SalBow1G3974, SalBow7G4817, SalBow1G0946, SalBow2G2833, SalBow7G1008, SalBow8G4484, SalBow5G1297,
SalBow5G1071, SalBow1G1805, SalBow1G0678, SalBow3G1138, SalBow5G0567, SalBow3G3621, SalBow3G0809, SalBow8G1656, SalBow5G2315, SalBow8G1367, SalBow1G1522, SalBow3G4416, SalBow8G0552, SalBow1G6074, SalBow8G5311, SalBow1G6835, SalBow8G3166, SalBow6G4543, SalBow5G2538, SalBow5G3343, SalBow4G3250, SalBow3G1305, SalBow5G0141, SalBow8G2306, SalBow3G2204,
SalBow4G2442, SalBow8G3068, SalBow2G0641, SalBow1G2252, SalBow1G7538, SalBow2G0444, SalBow5G2881, SalBow7G4283, SalBow8G2260, SalBow7G1304, SalBow1G1061, SalBow7G2939, SalBow5G1720, SalBow7G1596, SalBow4G0206, SalBow1G5329, SalBow1G0013, SalBow6G6156, SalBow6G1462, SalBow1G2878, SalBow3G3315, SalBow6G4079, SalBow6G5288, SalBow3G3671, SalBow6G2067,
SalBow8G3340, SalBow7G0174, SalBow8G5488, SalBow1G0100, SalBow8G4584, SalBow5G1910, SalBow1G3204, SalBow4G2143, SalBow1G4513, SalBow5G3379, SalBow4G0205, SalBow3G4258, SalBow8G1982, SalBow7G0500, SalBow1G2832, SalBow1G4747, SalBow3G1115, SalBow6G0337, SalBow7G4331, SalBow2G1386, SalBow1G3667, SalBow5G4158, SalBow4G1557, SalBow7G3764, SalBow6G3782,
SalBow5G3738, SalBow8G0471, SalBow7G0126, SalBow3G2824, SalBow2G3164, SalBow5G1249, SalBow1G1754, SalBow8G3243, SalBow7G1096, SalBow1G7289, SalBow8G1369, SalBow8G5646, SalBow2G2299, SalBow3G2958, SalBow6G3378, SalBow3G3815, SalBow1G8633, SalBow1G6727, SalBow1G4409, SalBow3G0737, SalBow6G0084, SalBow1G3548, SalBow5G2266, SalBow1G0328, SalBow6G3516,
SalBow5G5391, SalBow5G0035, SalBow6G3341, SalBow6G5860, SalBow5G2755, SalBow8G0445, SalBow1G0771, SalBow1G8211, SalBow8G4837, SalBow6G5391, SalBow7G0546, SalBow4G0433, SalBow1G1663, SalBow2G1167, SalBow4G0711, SalBow3G3206, SalBow6G2597, SalBow1G6779, SalBow3G3601, SalBow5G4349, SalBow6G4293, SalBow6G5232, SalBow8G2983, SalBow3G2442, SalBow2G3044,
SalBow2G1393, SalBow5G5680, SalBow2G0520, SalBow6G5382, SalBow8G0406, SalBow6G7265, SalBow8G0466, SalBow1G6638, SalBow7G0942, SalBow4G1160, SalBow1G1887, SalBow2G1098, SalBow6G1784, SalBow3G0794, SalBow5G4362, SalBow6G4842, SalBow3G1235, SalBow6G0719, SalBow5G2291, SalBow6G1486, SalBow7G2037, SalBow5G4772, SalBow5G5743, SalBow8G4721, SalBow1G7663,
SalBow8G4267, SalBow3G0698, SalBow2G3520, SalBow6G6303, SalBow3G3938, SalBow6G0415, SalBow8G5288, SalBow5G2462, SalBow2G2367, SalBow2G1315, SalBow8G2503, SalBow1G1428, SalBow5G5380, SalBow1G2751, SalBow8G1506, SalBow6G4248, SalBow3G0089, SalBow6G2994, SalBow1G8366, SalBow1G4311, SalBow7G1127, SalBow7G1015, SalBow8G2146, SalBow6G0567, SalBow6G0140,
SalBow6G2559, SalBow3G4476, SalBow6G2252, SalBow4G3067, SalBow7G0213, SalBow2G1534, SalBow3G1445, SalBow8G1830, SalBow1G4304, SalBow7G1398, SalBow5G3486, SalBow5G5277, SalBow7G0225, SalBow8G3101, SalBow6G4635, SalBow6G2626, SalBow5G3630, SalBow8G5618, SalBow6G2883, SalBow8G0279, SalBow5G1668, SalBow6G1506, SalBow3G1127, SalBow6G4358, SalBow5G5465,
SalBow8G4491, SalBow4G0458, SalBow1G2571, SalBow7G3359, SalBow1G5594, SalBow8G2544, SalBow5G2585, SalBow6G5359, SalBow8G4972, SalBow2G1602, SalBow6G0244, SalBow5G2916, SalBow8G2733, SalBow1G7969, SalBow8G3728, SalBow1G3631, SalBow3G2684, SalBow7G3952, SalBow7G2137, SalBow3G3271, SalBow8G1628, SalBow7G0249, SalBow3G0253, SalBow2G1854, SalBow3G0457,
SalBow5G1330, SalBow6G6539, SalBow2G0137, SalBow3G0887, SalBow8G5190, SalBow4G1671, SalBow5G1257, SalBow5G3231, SalBow6G6750, SalBow3G0986, SalBow6G2251, SalBow1G6245, SalBow6G1255, SalBow6G5292, SalBow7G0943, SalBow1G2154, SalBow4G3315, SalBow5G2705, SalBow1G5968, SalBow5G5495, SalBow8G5593, SalBow8G3076, SalBow4G0878, SalBow8G1727, SalBow6G0773,
SalBow7G1033, SalBow3G0227, SalBow6G4829, SalBow3G2693, SalBow8G0143, SalBow6G2421, SalBow5G2911, SalBow3G1852, SalBow6G5588, SalBow7G1393, SalBow6G6768, SalBow3G2502, SalBow1G5688, SalBow8G2781, SalBow1G8554, SalBow3G3270, SalBow7G3730, SalBow7G3105, SalBow3G3642, SalBow2G0341, SalBow5G2437, SalBow6G6060, SalBow3G2354, SalBow8G1684, SalBow2G0492,
SalBow1G8287, SalBow6G5798, SalBow6G1523, SalBow1G4331, SalBow5G5642, SalBow6G4571, SalBow1G5961, SalBow6G5012, SalBow8G3803, SalBow2G3069, SalBow5G0872, SalBow3G0341, SalBow6G2237, SalBow3G0162, SalBow8G3694, SalBow5G3371, SalBow5G0213, SalBow6G4757, SalBow5G5694, SalBow6G7029, SalBow6G3127, SalBow3G0907, SalBow6G5253, SalBow3G0093, SalBow3G2470,
SalBow7G1328, SalBow1G2866, SalBow1G7181, SalBow8G3560, SalBow5G5218, SalBow6G5777, SalBow2G0879, SalBow1G4512, SalBow1G3689, SalBow1G3920, SalBow6G0632, SalBow8G1076, SalBow1G3947, SalBow7G0086, SalBow1G2862, SalBow5G0766, SalBow1G2982, SalBow5G0472, SalBow7G2619, SalBow3G2392, SalBow6G3194, SalBow3G2370, SalBow8G5350, SalBow3G0026, SalBow3G0177,
SalBow3G2753

Autophagy (44):
SalBow3G0309, SalBow2G1285, SalBow2G2563, SalBow6G7202, SalBow7G0073, SalBow2G0664, SalBow3G2982, SalBow2G0135, SalBow5G0086, SalBow6G1229, SalBow4G2825, SalBow4G0517, SalBow1G8460, SalBow7G1241, SalBow8G3823, SalBow4G0656, SalBow1G3743, SalBow8G4919, SalBow3G3388, SalBow8G3254, SalBow6G4389, SalBow7G2055, SalBow3G4154, SalBow1G1777, SalBow6G2987,
SalBow7G0314, SalBow8G4573, SalBow3G0632, SalBow3G2417, SalBow8G1085, SalBow7G0936, SalBow8G3719, SalBow5G5467, SalBow6G1450, SalBow6G0746, SalBow1G5562, SalBow6G1221, SalBow8G4047, SalBow3G1898, SalBow1G2004, SalBow3G0971, SalBow3G4075, SalBow6G4082, SalBow3G2618

Proteolysis (345):
SalBow1G0073, SalBow1G0147, SalBow1G0463, SalBow1G0792, SalBow1G0940, SalBow1G1003, SalBow1G1224, SalBow1G1547, SalBow1G2226, SalBow1G2322, SalBow1G2499, SalBow1G2794, SalBow1G2881, SalBow1G3057, SalBow1G3107, SalBow1G3208, SalBow1G3493, SalBow1G4580, SalBow1G4624, SalBow1G4644, SalBow1G4759, SalBow1G4777, SalBow1G4893, SalBow1G5224, SalBow1G5245,
SalBow1G5386, SalBow1G5529, SalBow1G5596, SalBow1G5935, SalBow1G6079, SalBow1G6546, SalBow1G7030, SalBow1G7090, SalBow1G7707, SalBow1G7722, SalBow1G7968, SalBow1G8027, SalBow1G8183, SalBow1G8187, SalBow1G8255, SalBow1G8273, SalBow2G0050, SalBow2G0058, SalBow2G0148, SalBow2G0276, SalBow2G0286, SalBow2G0295, SalBow2G0545, SalBow2G0724, SalBow2G0757,
SalBow2G1487, SalBow2G1618, SalBow2G1645, SalBow2G1966, SalBow2G2069, SalBow2G2082, SalBow2G2127, SalBow2G2455, SalBow2G2613, SalBow2G2755, SalBow2G2766, SalBow2G2909, SalBow2G3312, SalBow2G3393, SalBow2G3591, SalBow3G0112, SalBow3G0142, SalBow3G0461, SalBow3G0593, SalBow3G0634, SalBow3G0762, SalBow3G0838, SalBow3G0885, SalBow3G0944, SalBow3G1126,
SalBow3G1603, SalBow3G1721, SalBow3G1725, SalBow3G1910, SalBow3G1944, SalBow3G2076, SalBow3G2200, SalBow3G2342, SalBow3G2350, SalBow3G2509, SalBow3G2587, SalBow3G2799, SalBow3G3258, SalBow3G3453, SalBow3G3460, SalBow3G3659, SalBow3G3775, SalBow3G3918, SalBow3G4016, SalBow3G4022, SalBow3G4238, SalBow3G4298, SalBow3G4355, SalBow3G4360, SalBow3G4364,
SalBow3G4436, SalBow4G0025, SalBow4G0039, SalBow4G0623, SalBow4G0702, SalBow4G0807, SalBow4G1573, SalBow4G1595, SalBow4G1644, SalBow4G1664, SalBow4G1674, SalBow4G1729, SalBow4G1780, SalBow4G1783, SalBow4G1927, SalBow4G2069, SalBow4G2233, SalBow4G2264, SalBow4G2280, SalBow4G2288, SalBow4G2318, SalBow4G2429, SalBow4G2454, SalBow4G2481, SalBow4G2501,
SalBow4G2585, SalBow4G2588, SalBow4G2682, SalBow4G2805, SalBow4G3211, SalBow4G3212, SalBow4G3231, SalBow5G0522, SalBow5G0720, SalBow5G0724, SalBow5G0914, SalBow5G1008, SalBow5G1184, SalBow5G1235, SalBow5G1251, SalBow5G1448, SalBow5G1473, SalBow5G1475, SalBow5G1846, SalBow5G2471, SalBow5G2528, SalBow5G2882, SalBow5G3084, SalBow5G3124, SalBow5G3127,
SalBow5G3210, SalBow5G3224, SalBow5G3229, SalBow5G3314, SalBow5G3405, SalBow5G3406, SalBow5G3513, SalBow5G3659, SalBow5G3692, SalBow5G3741, SalBow5G3933, SalBow5G3977, SalBow5G4038, SalBow5G4191, SalBow5G4314, SalBow5G4382, SalBow5G4776, SalBow5G4905, SalBow5G5260, SalBow5G5264, SalBow5G5301, SalBow6G0119, SalBow6G0219, SalBow6G0387, SalBow6G0410,
SalBow6G0436, SalBow6G0571, SalBow6G0589, SalBow6G0654, SalBow6G0838, SalBow6G1238, SalBow6G1261, SalBow6G1295, SalBow6G1385, SalBow6G1421, SalBow6G1588, SalBow6G1660, SalBow6G1736, SalBow6G1744, SalBow6G1763, SalBow6G1766, SalBow6G1805, SalBow6G1819, SalBow6G1839, SalBow6G1842, SalBow6G1958, SalBow6G2084, SalBow6G2114, SalBow6G2179, SalBow6G2228,
SalBow6G2249, SalBow6G2265, SalBow6G2368, SalBow6G2386, SalBow6G2428, SalBow6G2532, SalBow6G2551, SalBow6G2620, SalBow6G2779, SalBow6G2951, SalBow6G3097, SalBow6G3326, SalBow6G3335, SalBow6G3365, SalBow6G3601, SalBow6G3672, SalBow6G3726, SalBow6G3849, SalBow6G3858, SalBow6G3977, SalBow6G4077, SalBow6G4186, SalBow6G4410, SalBow6G4634, SalBow6G4637,
SalBow6G4720, SalBow6G4855, SalBow6G4898, SalBow6G4960, SalBow6G5036, SalBow6G5122, SalBow6G5182, SalBow6G5314, SalBow6G5350, SalBow6G5383, SalBow6G5398, SalBow6G5794, SalBow6G5841, SalBow6G6111, SalBow6G6244, SalBow6G6266, SalBow6G6349, SalBow6G6435, SalBow6G6586, SalBow6G6616, SalBow6G6652, SalBow6G6734, SalBow6G6853, SalBow6G6976, SalBow6G7110,
SalBow6G7125, SalBow6G7133, SalBow6G7260, SalBow6G7261, SalBow7G0009, SalBow7G0075, SalBow7G0217, SalBow7G0311, SalBow7G0652, SalBow7G0873, SalBow7G1095, SalBow7G1146, SalBow7G1283, SalBow7G1568, SalBow7G1656, SalBow7G1818, SalBow7G1843, SalBow7G2035, SalBow7G2409, SalBow7G2449, SalBow7G2489, SalBow7G2681, SalBow7G2788, SalBow7G2913, SalBow7G3065,
SalBow7G3115, SalBow7G3220, SalBow7G3399, SalBow7G3429, SalBow7G3505, SalBow7G3525, SalBow7G3640, SalBow7G3792, SalBow7G3899, SalBow7G4010, SalBow7G4040, SalBow7G4075, SalBow7G4273, SalBow7G4422, SalBow7G4653, SalBow7G4769, SalBow8G0090, SalBow8G0150, SalBow8G0351, SalBow8G0366, SalBow8G0429, SalBow8G0771, SalBow8G0806, SalBow8G0827, SalBow8G0930,
SalBow8G1011, SalBow8G1034, SalBow8G1145, SalBow8G1258, SalBow8G1348, SalBow8G1509, SalBow8G1597, SalBow8G1601, SalBow8G1711, SalBow8G1780, SalBow8G1855, SalBow8G1952, SalBow8G2116, SalBow8G2205, SalBow8G2209, SalBow8G2292, SalBow8G2348, SalBow8G2486, SalBow8G2579, SalBow8G2659, SalBow8G2825, SalBow8G2915, SalBow8G3278, SalBow8G3853, SalBow8G3974,
SalBow8G4254, SalBow8G4281, SalBow8G4304, SalBow8G4320, SalBow8G4581, SalBow8G4586, SalBow8G4668, SalBow8G4743, SalBow8G4745, SalBow8G4773, SalBow8G4954, SalBow8G5062, SalBow8G5137, SalBow8G5148, SalBow8G5169, SalBow8G5334, SalBow8G5402, SalBow8G5451, SalBow8G5464, SalBow8G5485

Repair (3):
SalBow5G2064, SalBow5G1694, SalBow6G6880

MapMan bin: Protein homeostasis
Identifier: 19
Child terms with annotated genes: Protein homeostasis > protein quality control (92); Protein homeostasis > ubiquitin-proteasome system (476); Protein homeostasis > autophagy (44); Protein homeostasis > proteolysis (345); Protein homeostasis > protein repair (3)
